A KEGG organism pathway
Organism: Acidimicrobium ferrooxidans (Prokaryotes > Bacteria > Actinomycetota > Acidimicrobium)
Genes are placed on KEGG's reference pathway by orthology. The organism may not use every step.
Only part of this genome's gene assignments is listed here.

Genes
* Afer_1248: phospho-N-acetylmuramoyl-pentapeptide-transferase [K01000; EC 2.7.8.13]
* Afer_0437: alanine racemase [K01775; EC 5.1.1.1]
* Afer_0599: D-alanine--D-alanine ligase [K01921; EC 6.3.2.4]
* Afer_0598: Mur ligase middle domain protein [K01929; EC 6.3.2.10]
* Afer_1245: Undecaprenyldiphospho-muramoylpentapeptidebeta-N -acetylglucosaminyltransferase [K02563; EC 2.4.1.227]
* Afer_1324: peptidase M15B and M15C DD-carboxypeptidase VanY/endolysin [K08641; EC 3.4.13.22]

Name of this pathway: Vancomycin resistance - Acidimicrobium ferrooxidans
KEGG pathway afo01502
Class: Human Diseases > Drug resistance: antimicrobial

Vancomycin (VCM) is a glycopeptide antibiotic agent that inhibits the synthesis of peptidolgycan in the production of bacterial cell walls. It is active in most Gram-positive bacteria and acts by binding to the D-Ala-D-Ala C-terminus of pentapeptide, thus blocking the addition of subunits to the peptidoglycan backbone. The resistance to VCM was first described among enterococci in the late 1980s in Europe. Subsequently, vancomycin-resistant enteococci (VRE) have been observed in many countries. The genes encoding resistance are carried on plasmids that can tranfer themselves from cell to cell and on tranponsons that can jump from plamids to the chromosome. Up to now, at least six resistance operon types are characterized, namely VanA, VanB, VanC, VanD, VanE and VanG. The VanA and VanB operons are detected on plasmids or in the chromosome, whereas the rest are found in the chromosome. In addition, Streptomyces, which is non-pathogenic, non-glycopeptide-producing actinomycete, also shows high-level resistance to VCM. In Streptomyces, novel genes (vanK and vanJ) are characterized with no counterparts found in the resistance clusters of pathogenic bacteria. The expression of vancomycin resistance pathway is induced by the VanS-VanR two component system, and D-Ala-D-Lac or D-Ala-D-Ser dipsipeptides are formed in place of D-Ala-D-Ala dipeptide. Thus, VCM cannot bind to pentadepsipeptide[D-Lac] or pentadepsipeptide[D-Ser]. The D-Ala-D-Lac variation shows high levels of resistance to VCM, especially in VanA type, wheras the D-Ala-D-Ser variation shows low levels of resistance. The modified pepidoglycan can interact with cross-linking enzymes (PBPs), thus cell wall is successfully formed.
